Organism: Burkholderia lata. Proteins placed by automatic annotation (unreviewed entries).

Sub-pathway: glutaryl-CoA from L-lysine
Step 6 of 6: dihydrolipoyllysine-residue succinyltransferase (EC 2.3.1.61). Genes: Bcep18194_A4650 (Q39H21)
  N(6)-[(R)-dihydrolipoyl]-L-lysyl-[protein] + succinyl-CoA = N(6)-[(R)-S(8)-succinyldihydrolipoyl]-L-lysyl-[protein] + CoA [RHEA:15213]

Pathway: L-lysine degradation via saccharopine pathway (amino-acid degradation) in Burkholderia lata.
